Organism: Mus musculus (translated from human by orthology)
Evidence: text mining, prediction, high-throughput screens or automatic expansion of pathway diagrams; not curated as such by hand

Text-mined or predicted regulation:
Transcription factors without a cited paper, each regulates transcription of [this gene product]: Atf3, E2f6, Elf1, Max, Nfe2, Usf1, Usf2 [ENCODE-proximal]; Cebpa, Hnf4a, Tfap2c [PAZAR, DoRothEA confidence D]; Ctcf [ARACNe-GTEx, PAZAR, DoRothEA confidence D]

Target: Armt1
Identifier: A6H630
Protein name: Damage-control phosphatase 1